Reactions with no subsystem in Actinomyces timonensis DSM 23838
Subsystem of AGORA2 Actinomyces timonensis DSM 23838, a genome-scale metabolic model of Actinomyces timonensis DSM 23838, version 2.01. It holds 13 reactions and 30 genes.

reaction | equation | compartment | EC | gene rule | PMID
ATP synthase (four protons for one ATP) | ADP [cytosol] + 4 H+ [extracellular space] + phosphate [cytosol] => ATP [cytosol] + H2O [cytosol] + 3 H+ [cytosol] | several | 3.6.3.14 | unknown genes and A1QA_RS0101660 and unknown genes and A1QA_RS0101650 and A1QA_RS0101665 and A1QA_RS0101655 and A1QA_RS0101670 | -
cytochrome oxidase bd (ubiquinol-8: 2 protons) | 2 H+ [cytosol] + 0.5 O2 [cytosol] + Ubiquinol-8 [cytosol] => H2O [cytosol] + 2 H+ [extracellular space] + Ubiquinone-8 [cytosol] | several | 1.10.3.14 | (A1QA_RS0107695 and A1QA_RS0107690) or (unknown gene and A1QA_RS0102055 and unknown genes and A1QA_RS0107680 and unknown genes and A1QA_RS0107685) | -
ferredoxin oxidoreductase | Reduced ferredoxin + NADP+ <=> Oxidized ferredoxin + H+ + NADPH | cytosol | 1.18.1.2 | A1QA_RS0111220 | -
hydrogenase (ubiquinone-8: 2 protons) | Hydrogen [cytosol] + 2 H+ [cytosol] + Ubiquinone-8 [cytosol] => 2 H+ [extracellular space] + Ubiquinol-8 [cytosol] | several | 1.12.99.6 | unknown genes and A1QA_RS0107695 and unknown genes | -
NADH dehydrogenase (ubiquinone-8 ) | H+ + NADH + Ubiquinone-8 => NAD+ + Ubiquinol-8 | cytosol | 1.6.5.3 | A1QA_RS0108580 | -
NADH dehydrogenase (ubiquinone-8 & 3.5 protons) | 4.5 H+ [cytosol] + NADH [cytosol] + Ubiquinone-8 [cytosol] => 3.5 H+ [extracellular space] + NAD+ [cytosol] + Ubiquinol-8 [cytosol] | several | 1.6.5.3 | A1QA_RS0111125 and A1QA_RS0111145 and A1QA_RS0111170 and A1QA_RS0111180 and A1QA_RS0111150 and A1QA_RS0111155 and A1QA_RS0111165 and A1QA_RS0111120 and A1QA_RS0111140 and A1QA_RS0111175 and A1QA_RS0111135 and A1QA_RS0111115 and A1QA_RS0111130 and A1QA_RS0111160 | -
NADH dehydrogenase (demethylmenaquinone-8 & 0 protons) | 2-Demethylmenaquinone 8 + H+ + NADH => 2-Demethylmenaquinol 8 + NAD+ | cytosol | 1.6.5.3 | A1QA_RS0108580 | -
Nitrate reductase (Ubiquinol-8) | 2 H+ [cytosol] + Nitrate [cytosol] + Ubiquinol-8 [cytosol] => H2O [cytosol] + 2 H+ [extracellular space] + Nitrite [cytosol] + Ubiquinone-8 [cytosol] | several | 1.7.99.4 | A1QA_RS0111840 and A1QA_RS14655 and unknown gene and A1QA_RS0111830 | -
Cytochrome c nitrite reductase | 6 Ferricytochrome c + 2 H2O + Ammonium <=> 6 Ferrocytochrome C + 8 H+ + Nitrite | cytosol | 1.7.2.2 | A1QA_RS14025 | -
cytochrome oxidase bd (menaquinol-8: 2 protons) | 2 H+ [cytosol] + Menaquinol 8 [cytosol] + 0.5 O2 [cytosol] => H2O [cytosol] + 2 H+ [extracellular space] + Menaquinone 8 [cytosol] | several | 1.10.3.12 | A1QA_RS0107695 or A1QA_RS0107690 or A1QA_RS0102055 | -
NADH dehydrogenase (menaquinone-8 & 0 protons) | H+ + Menaquinone 8 + NADH => Menaquinol 8 + NAD+ | cytosol | 1.6.5.3 | A1QA_RS0108580 | -
Nitrate reductase (Menaquinol-8) | 2 H+ [cytosol] + Menaquinol 8 [cytosol] + Nitrate [cytosol] => H2O [cytosol] + 2 H+ [extracellular space] + Menaquinone 8 [cytosol] + Nitrite [cytosol] | several | 1.7.99.4 | A1QA_RS0111830 and unknown gene and A1QA_RS14655 and A1QA_RS0111840 | -
bio1 | 0.0030965 10-Formyltetrahydrofolate + 0.0030965 2-Demethylmenaquinone 8 + 0.0030965 5-Methyltetrahydrofolate + 0.0030965 acyl carrier protein + 0.025011 Peptidoglycan polymer (n subunits) + 0.0030965 Adenosylcobalamin + 0.42793 L-alanine + 0.0030965 S-Adenosyl-L-methionine + 0.2467 L-arginine + 0.20083 L-asparagine + 0.20083 L-aspartate + 40.1102 ATP + 0.0030965 calcium(2+) + 0.0030965 Chloride + 0.010648 cardiolipin (tetraoctadecanoyl, n-C18:0) + 0.010648 cardiolipin (14-methyl-hexadecanoyl, anteiso-C17) + 0.010648 cardiolipin (15-methyl-hexadecanoyl, iso-C17) + 0.0030965 CoA + 0.0030965 Co2+ + 0.084104 CTP + 0.0030965 Cu2+ + 0.076147 L-cysteine + 0.0091618 dATP + 0.022873 dCTP + 0.022873 dGTP + DNA replication + 0.0091618 dTTP + 0.0030965 FAD + 0.0030965 Fe2+ + 0.0030965 Fe3+ + 0.21909 L-glutamine + 0.21909 L-glutamate + 0.50987 Glycine + 0.001806 glycerol teichoic acid (n=45), linked, unsubstituted + 0.001806 glycerol teichoic acid (n=45), linked, D-ala substituted + 0.001806 glycerol teichoic acid (n=45), linked, glucose substituted + 0.0030965 Reduced glutathione + 0.13541 GTP + 35.5403 H2O + 0.079264 L-histidine + 0.2418 L-isoleucine + 0.0030965 potassium + 0.37539 L-leucine + 0.28544 L-lysine + 0.1278 L-methionine + 0.0030965 magnesium + 0.0030965 Mn2+ + 0.0030965 Menaquinone 8 + 0.0030965 NAD+ + 0.0030965 NADP+ + 0.010648 phosphatidylethanolamine (dioctadecanoyl, n-C18:0) + 0.010648 Phosphatidylethanolamine (14-methyl-hexadecanoyl, anteiso-C17) + 0.010648 Phosphatidylethanolamine (15-methyl-hexadecanoyl, iso-C17) + 0.010648 Phosphatidylglycerol (dioctadecanoyl, n-C18:0) + 0.010648 Phosphatidylglycerol (14-methyl-hexadecanoyl, anteiso-C17) + 0.010648 Phosphatidylglycerol (15-methyl-hexadecanoyl, iso-C17) + 0.15452 L-phenylalanine + 0.0030965 Protoheme + 0.18435 L-proline + Protein biosynthesis + 0.0030965 Putrescine + 0.0030965 Pyridoxal 5-phosphate + 0.0030965 Ubiquinone-8 + 0.0030965 Riboflavin + RNA transcription + 0.17946 L-serine + 0.0030965 Siroheme + 0.0030965 sulfate + 0.0030965 Spermidine + 0.001885 minor teichoic acid (acetylgalactosamine glucose phosphate, n=30) + 0.001806 teichuronic acid (GlcA + GalNac, 45 repeating unit) + 0.0030965 5,6,7,8-Tetrahydrofolate + 0.0030965 Thiamine diphosphate + 0.21107 L-threonine + 0.047202 L-tryptophan + 0.12068 L-tyrosine + 0.025011 Undecaprenyl diphosphate + 0.001806 UDP-D-glucuronate + 0.090832 UTP + 0.35223 L-valine + 0.0030965 Zinc => 0.025011 Peptidoglycan polymer (n-1 subunits) + 40 ADP + 0.0030965 apoprotein + Produced biomass + 0.0030965 Cobinamide + 0.0030965 5,6-Dimethylbenzimidazole + 40 H+ + 39.9969 phosphate + 0.48459 Diphosphate | cytosol | - | - | -